Organism: Mucilaginibacter pineti. Proteins placed by automatic annotation (unreviewed entries).

Sub-pathway: XMP from IMP
Step 1 of 1: IMP dehydrogenase (EC 1.1.1.205). Genes: guaB (SAMN05216464_101851, A0A1G6V3P7)
  IMP + NAD(+) + H2O = XMP + NADH + H(+) [RHEA:11708]

Pathway: XMP biosynthesis via de novo pathway (purine metabolism) in Mucilaginibacter pineti.
